Organism: Massilia litorea. Proteins placed by automatic annotation (unreviewed entries).

Sub-pathway: sn-glycerol 3-phosphate from glycerol
Step 1 of 1: glycerol kinase (EC 2.7.1.30). Genes: glpK (LPB04_01155, A0A7L9U9W3)
  glycerol + ATP = sn-glycerol 3-phosphate + ADP + H(+) [RHEA:21644]

Pathway: glycerol degradation via glycerol kinase pathway (polyol metabolism) in Massilia litorea.
